489.7 (emmamglass/ProbioticsAndWomensHealth): Valine, leucine and isoleucine biosynthesis
Organism: Neisseria polysaccharea
17 reactions and 12 genes.
The model file names no subsystems; reactions are grouped by the subsystem or pathway that their identifiers have in BiGG, VMH, KEGG or MetaCyc, so a group may be only a fragment of its pathway.
Identifiers like rub:GBA63_11955 are KEGG genes, often of other species, which seem to stand in for this genome's matching genes.

- 2 Pyruvate + H+ -> CO2 + (2S)-2-hydroxy-2-methyl-3-oxobutanoate in the cytosol. (S)-2-acetolactate pyruvate-lyase (carboxylating) (EC 2.2.1.6, 4.1.3.18), encoded by rub:GBA63_11955 or nme:NMB1576 or nme:NMB1577.
- NADPH + H+ + (2S)-2-hydroxy-2-methyl-3-oxobutanoate <-> (2R)-2,3-dihydroxy-3-methylbutanoate + NADP in the cytosol. (R)-2,3-Dihydroxy-3-methylbutanoate:NADP+ oxidoreductase (isomerizing) (EC 1.1.1.86), encoded by nmd:NMBG2136_1445.
- (2R)-2,3-dihydroxy-3-methylbutanoate -> H2O + 3-Methyl-2-oxobutanoate in the cytosol. (R)-2,3-Dihydroxy-3-methylbutanoate hydro-lyase (EC 4.2.1.9), encoded by ngo:NGO0809.
- H2O + Acetyl-CoA + 3-Methyl-2-oxobutanoate -> 2-Isopropylmalate + CoA + H+ in the cytosol. 2-Isopropylmalate Synthase (EC 2.3.3.13, 4.1.3.12), encoded by nsi:A6J88_09755.
- 2-Isopropylmalate <-> 2-Isopropylmaleate + H2O in the cytosol. Isopropylmalate Isomerase (EC 4.2.1.33), encoded by nsf:FAH66_03865 or nmx:NMA510612_1606.
- 3-Isopropylmalate <-> H2O + 2-Isopropylmaleate in the cytosol. Isopropylmalate Isomerase (EC 4.2.1.33), encoded by nsf:FAH66_03865 or nmx:NMA510612_1606.
- L-Valine + Pyruvate <-> L-Alanine + 3-Methyl-2-oxobutanoate in the cytosol. Valine--Pyruvate Aminotransferase (EC 2.6.1.66), encoded by lhk:LHK_02491 or nla:NLA_7990 or nmw:NMAA_0320.
- (2S)-2-hydroxy-2-methyl-3-oxobutanoate <-> 2-Oxo-3-hydroxyisovalerate in the cytosol. (S)-2-Acetolactate methylmutase (EC 1.1.1.86, 5.4.99.3), encoded by nmd:NMBG2136_1445.
- NADP + 2,3-Dihydroxy-isovalerate <-> NADPH + H+ + 2-Oxo-3-hydroxyisovalerate in the cytosol. (R)-2,3-Dihydroxy-3-methylbutanoate:NADP+ oxidoreductase (EC 1.1.1.86), encoded by nmd:NMBG2136_1445.
- D-Citramalate <-> H2O + Citraconate in the cytosol. (R)-2-Methylmalate Hydro-Lyase (EC 4.2.1.35), encoded by nsf:FAH66_03865 or nmx:NMA510612_1606.
- Citraconate + H2O <-> D-erythro-3-Methylmalate in the cytosol. 2-methylmaleate hydratase, encoded by nsf:FAH66_03865 or nmx:NMA510612_1606.
- NAD + D-erythro-3-Methylmalate -> NADH + CO2 + 2-Oxobutyrate in the cytosol. (2R,3S)-3-methylmalate:NAD+ oxidoreductase (EC 1.1.1.85), encoded by nfv:FAH67_03740.
- Pyruvate + H+ + 2-Oxobutyrate <-> CO2 + 2-Aceto-2-hydroxybutanoate in the cytosol. Acetolactate Synthase (EC 2.2.1.6), encoded by rub:GBA63_11955 or nme:NMB1576 or nme:NMB1577.
- 2-Aceto-2-hydroxybutanoate <-> (R)-3-Hydroxy-3-methyl-2-oxopentanoate in the cytosol. (S)-2-Aceto-2-hydroxybutanoate:NADP+ oxidoreductase (isomerizing) (EC 1.1.1.86, 5.4.99.3), encoded by nmd:NMBG2136_1445.
- 2,3-Dihydroxy-3-methylvalerate + NADP <-> NADPH + H+ + (R)-3-Hydroxy-3-methyl-2-oxopentanoate in the cytosol. (R)-2,3-Dihydroxy-3-methylpentanoate:NADP+ oxidoreductase (EC 1.1.1.86), encoded by nmd:NMBG2136_1445.
- NAD + 3-Isopropylmalate <-> 2-isopropyl-3-oxosuccinate + NADH + H+ in the cytosol. (2R,3S)-3-isopropylmalate:NAD+ oxidoreductase (EC 1.1.1.85), encoded by nfv:FAH67_03740.
- 2,3-Dihydroxy-3-methylvalerate -> H2O + 3MOP in the cytosol. Dihydroxy-Acid Dehydratase (EC 4.2.1.9), encoded by ngo:NGO0809.